676727908 targets
Sisymbrium irio, PlantRegMap

Method: promoter scan with the factor's binding motif, no further support

Genes with the motif in their promoter (297):
676710888, 676711806, 676748360, 676753988, 676716158, 676718802, 676783004, 676724690, 676707720, 676719048, 676770672, 676775892, 676780834, 676765152, 676793056, 676752176, 676763994, 676753118, 676698080, 676741064, 676747584, 676718288, 676763566, 676721994, 676767256,
676765912, 676794568, 676697708, 676763864, 676752900, 676782464, 676779206, 676755542, 676747554, 676771492, 676772496, 676697732, 676790644, 676701354, 676744598, 676758486, 676781038, 676711442, 676755452, 676790176, 676722012, 676794974, 676700486, 676774990, 676703296,
676753092, 676780916, 676754308, 676777960, 676776262, 676732312, 676764042, 676707282, 676730264, 676775370, 676719796, 676721582, 676783560, 676755082, 676752358, 676722876, 676738414, 676728718, 676785216, 676703382, 676744212, 676788312, 676770744, 676733232, 676721486,
676732434, 676738784, 676748220, 676736890, 676729516, 676787556, 676775222, 676721862, 676740264, 676711786, 676765632, 676780616, 676702068, 676751998, 676763536, 676771610, 676785352, 676724208, 676784250, 676776834, 676711800, 676777954, 676794292, 676736556, 676740480,
676789606, 676783784, 676698758, 676793340, 676767880, 676716556, 676760154, 676725584, 676702862, 676790030, 676739632, 676701196, 676746502, 676703178, 676742592, 676708308, 676724480, 676744214, 676716782, 676718648, 676737342, 676729466, 676713368, 676783508, 676773734,
676725138, 676783416, 676784682, 676745734, 676736348, 676770286, 676710594, 676738938, 676731272, 676787550, 676717530, 676726616, 676718216, 676734104, 676769242, 676746936, 676697804, 676748676, 676712580, 676702604, 676742290, 676711108, 676754844, 676741788, 676791860,
676708112, 676755850, 676708342, 676706060, 676720746, 676787746, 676755376, 676731800, 676721170, 676710388, 676757622, 676758904, 676709518, 676716458, 676720900, 676726146, 676785608, 676735896, 676748270, 676763344, 676701296, 676756096, 676701758, 676769462, 676722592,
676788918, 676749536, 676755968, 676758460, 676741350, 676751502, 676783558, 676756022, 676776368, 676714960, 676737414, 676783372, 676736308, 676700036, 676730142, 676787582, 676780412, 676738642, 676726274, 676731588, 676764232, 676725848, 676769476, 676758118, 676769960,
676703330, 676765244, 676780262, 676770688, 676737710, 676732220, 676734894, 676719810, 676794124, 676792278, 676712638, 676708934, 676711152, 676711802, 676747556, 676754474, 676719300, 676706688, 676764652, 676751080, 676732218, 676732672, 676767258, 676710762, 676752430,
676793740, 676737144, 676756018, 676709532, 676696892, 676764106, 676739820, 676707048, 676717464, 676770602, 676702524, 676728146, 676711826, 676730156, 676753912, 676715878, 676748588, 676711430, 676751442, 676726502, 676739126, 676773898, 676769404, 676743522, 676768038,
676703562, 676757818, 676737142, 676755966, 676729782, 676751506, 676706078, 676764280, 676699020, 676724092, 676772098, 676762104, 676726598, 676771790, 676758730, 676752574, 676736106, 676742864, 676740530, 676777622, 676765470, 676704870, 676785086, 676744070, 676779584,
676704902, 676762120, 676788920, 676740182, 676757334, 676720434, 676735622, 676754232, 676771548, 676780606, 676774816, 676729564, 676752304, 676793230, 676727960, 676764852, 676776114, 676717084, 676769704, 676714970, 676697540, 676705450
